A KEGG organism pathway
Organism: Thermanaerosceptrum fracticalcis (Prokaryotes > Bacteria > Clostridia > Thermanaerosceptrum)
Projected from a reference pathway through KEGG orthologs, so not all of it need apply to this organism.

Reaction sequence 1
Step 1: 5-Phospho-alpha-D-ribose 1-diphosphate + L-Glutamine => 5-Phosphoribosylamine. 5-Phosphoribosylamine + Diphosphate + L-Glutamate <=> L-Glutamine + 5-Phospho-alpha-D-ribose 1-diphosphate + H2O (R01072, EC 2.4.2.14). Catalysed by amidophosphoribosyltransferase: BR63_09450.
Step 2: 5-Phosphoribosylamine => 5'-Phosphoribosylglycinamide. ATP + 5-Phosphoribosylamine + Glycine <=> ADP + Orthophosphate + 5'-Phosphoribosylglycinamide (R04144, EC 6.3.4.13). Catalysed by phosphoribosylamine---glycine ligase: purD (BR63_09430).
Step 3: 5'-Phosphoribosylglycinamide => 5'-Phosphoribosyl-N-formylglycinamide. 10-Formyltetrahydrofolate + 5'-Phosphoribosylglycinamide <=> Tetrahydrofolate + 5'-Phosphoribosyl-N-formylglycinamide (R04325, EC 2.1.2.2). Catalysed by phosphoribosylglycinamide formyltransferase 1: BR63_09440.
Step 4: 5'-Phosphoribosyl-N-formylglycinamide => 2-(Formamido)-N1-(5'-phosphoribosyl)acetamidine. ATP + 5'-Phosphoribosyl-N-formylglycinamide + L-Glutamine + H2O <=> ADP + Orthophosphate + 2-(Formamido)-N1-(5'-phosphoribosyl)acetamidine + L-Glutamate (R04463, EC 6.3.5.3). Catalysed by phosphoribosylformylglycinamidine synthase subunit PurS: purS (BR63_09465); phosphoribosylformylglycinamidine synthase subunit PurQ / glutaminase: purQ (BR63_09460); phosphoribosylformylglycinamidine synthase subunit PurL: purL (BR63_09455).
Step 5: 2-(Formamido)-N1-(5'-phosphoribosyl)acetamidine => Aminoimidazole ribotide. ATP + 2-(Formamido)-N1-(5'-phosphoribosyl)acetamidine <=> ADP + Orthophosphate + Aminoimidazole ribotide (R04208, EC 6.3.3.1). Catalysed by phosphoribosylformylglycinamidine cyclo-ligase: BR63_09445.
Step 6: Aminoimidazole ribotide => 5-Carboxyamino-1-(5-phospho-D-ribosyl)imidazole. ATP + Aminoimidazole ribotide + HCO3- <=> ADP + Orthophosphate + 5-Carboxyamino-1-(5-phospho-D-ribosyl)imidazole (R07404, EC 6.3.4.18). Catalysed by 5-(carboxyamino)imidazole ribonucleotide synthase: purK (BR63_08700).
Step 7: 5-Carboxyamino-1-(5-phospho-D-ribosyl)imidazole <=> 1-(5-Phospho-D-ribosyl)-5-amino-4-imidazolecarboxylate (R07405, EC 5.4.99.18). Catalysed by 5-(carboxyamino)imidazole ribonucleotide mutase: purE (BR63_08705).
Step 8: 1-(5-Phospho-D-ribosyl)-5-amino-4-imidazolecarboxylate <=> 1-(5'-Phosphoribosyl)-5-amino-4-(N-succinocarboxamide)-imidazole. ATP + 1-(5-Phospho-D-ribosyl)-5-amino-4-imidazolecarboxylate + L-Aspartate <=> ADP + Orthophosphate + 1-(5'-Phosphoribosyl)-5-amino-4-(N-succinocarboxamide)-imidazole (R04591, EC 6.3.2.6). Catalysed by phosphoribosylaminoimidazole-succinocarboxamide synthase: BR63_09470.
Step 9: 1-(5'-Phosphoribosyl)-5-amino-4-(N-succinocarboxamide)-imidazole <=> 1-(5'-Phosphoribosyl)-5-amino-4-imidazolecarboxamide. 1-(5'-Phosphoribosyl)-5-amino-4-(N-succinocarboxamide)-imidazole <=> Fumarate + 1-(5'-Phosphoribosyl)-5-amino-4-imidazolecarboxamide (R04559, EC 4.3.2.2). Catalysed by adenylosuccinate lyase: BR63_09475, BR63_15925.
Step 10: 1-(5'-Phosphoribosyl)-5-amino-4-imidazolecarboxamide => 1-(5'-Phosphoribosyl)-5-formamido-4-imidazolecarboxamide. 10-Formyltetrahydrofolate + 1-(5'-Phosphoribosyl)-5-amino-4-imidazolecarboxamide <=> Tetrahydrofolate + 1-(5'-Phosphoribosyl)-5-formamido-4-imidazolecarboxamide (R04560, EC 2.1.2.3). Catalysed by phosphoribosylaminoimidazolecarboxamide formyltransferase / IMP cyclohydrolase: purH (BR63_09435).
Step 11: 1-(5'-Phosphoribosyl)-5-formamido-4-imidazolecarboxamide <=> IMP. IMP + H2O <=> 1-(5'-Phosphoribosyl)-5-formamido-4-imidazolecarboxamide (R01127, EC 3.5.4.10). Catalysed by phosphoribosylaminoimidazolecarboxamide formyltransferase / IMP cyclohydrolase: purH.

Reaction sequence 2
Step 1: IMP => Xanthosine 5'-phosphate. IMP + NAD+ + H2O <=> Xanthosine 5'-phosphate + NADH + H+ (R01130, EC 1.1.1.205). Catalysed by IMP dehydrogenase: guaB (BR63_04655).
Step 2: Xanthosine 5'-phosphate => GMP. ATP + Xanthosine 5'-phosphate + Ammonia <=> AMP + Diphosphate + GMP (R01230, EC 6.3.5.2). Catalysed by GMP synthase (glutamine-hydrolysing): guaA (BR63_09545). Alternatively: ATP + Xanthosine 5'-phosphate + L-Glutamine + H2O <=> AMP + Diphosphate + GMP + L-Glutamate (R01231, EC 6.3.5.2). Catalysed by GMP synthase (glutamine-hydrolysing): guaA.
Step 3: GMP <=> GDP. ATP + GMP <=> ADP + GDP (R00332, EC 2.7.4.8). Catalysed by guanylate kinase: BR63_06515.
Step 4: GDP <=> GTP. ATP + GDP <=> ADP + GTP (R00330, EC 2.7.4.6). Catalysed by nucleoside-diphosphate kinase: BR63_14510.

Reaction sequence 3
Step 1: IMP => N6-(1,2-Dicarboxyethyl)-AMP. GTP + IMP + L-Aspartate <=> GDP + Orthophosphate + N6-(1,2-Dicarboxyethyl)-AMP (R01135, EC 6.3.4.4). Catalysed by adenylosuccinate synthase: BR63_12955.
Step 2: N6-(1,2-Dicarboxyethyl)-AMP => AMP. N6-(1,2-Dicarboxyethyl)-AMP <=> Fumarate + AMP (R01083, EC 4.3.2.2). Catalysed by adenylosuccinate lyase: BR63_09475, BR63_15925.
Step 3: AMP <=> ADP. ATP + AMP <=> 2 ADP (R00127, EC 2.7.4.3). Catalysed by adenylate kinase: BR63_14935.
Step 4: ADP <=> ATP. ATP + NDP <=> ADP + Nucleoside triphosphate (R00331, EC 2.7.4.6). Catalysed by nucleoside-diphosphate kinase: BR63_14510.

Reaction sequence 4
Step 1: ADP => dADP. dADP + Thioredoxin disulfide + H2O <=> Thioredoxin + ADP (R02017, EC 1.17.4.1). Catalysed by ribonucleoside-diphosphate reductase alpha chain: BR63_09965.
Step 2: dADP <=> dATP. ATP + dADP <=> ADP + dATP (R01137, EC 2.7.4.6). Catalysed by nucleoside-diphosphate kinase: BR63_14510.
Step 3: New starting compound: GDP => dGDP. dGDP + Thioredoxin disulfide + H2O <=> GDP + Thioredoxin (R02019, EC 1.17.4.1). Catalysed by ribonucleoside-diphosphate reductase alpha chain: BR63_09965.
Step 4: dGDP <=> dGTP. ATP + dGDP <=> ADP + dGTP (R01857, EC 2.7.4.6). Catalysed by nucleoside-diphosphate kinase: BR63_14510.
Step 5: New starting compound: CDP => dCDP. dCDP + Thioredoxin disulfide + H2O <=> Thioredoxin + CDP (R02024, EC 1.17.4.1). Catalysed by ribonucleoside-diphosphate reductase alpha chain: BR63_09965.
Step 6: dCDP => dCTP. ATP + dCDP <=> ADP + dCTP (R02326, EC 2.7.4.6). Catalysed by nucleoside-diphosphate kinase: BR63_14510.
Step 7: New starting compound: UDP => dUDP. dUDP + Thioredoxin disulfide + H2O <=> Thioredoxin + UDP (R02018, EC 1.17.4.1). Catalysed by ribonucleoside-diphosphate reductase alpha chain: BR63_09965.
Step 8: dUDP => dUTP. ATP + dUDP <=> ADP + dUTP (R02331, EC 2.7.4.6). Catalysed by nucleoside-diphosphate kinase: BR63_14510.

Reaction sequence 5 (genes listed for only part of it)
Step 1: AMP => IMP. Reaction R00181. No gene is listed for this step.
Step 2: IMP => Inosine. IMP + H2O <=> Inosine + Orthophosphate (R01126, EC 3.1.3.5). Catalysed by 5'/3'-nucleotidase: surE (BR63_05370).
Step 3: From the substrate of step 1: AMP => Adenosine. AMP + H2O <=> Adenosine + Orthophosphate (R00183, EC 3.1.3.5). Catalysed by 5'/3'-nucleotidase: surE.
Step 4: Adenosine => Inosine. Adenosine + H2O <=> Inosine + Ammonia (R01560, EC 3.5.4.4). Catalysed by purine-nucleoside/S-methyl-5'-thioadenosine phosphorylase / adenosine deaminase: pgeF (BR63_01720).
Step 5: Inosine <=> Hypoxanthine. Inosine + Orthophosphate <=> Hypoxanthine + alpha-D-Ribose 1-phosphate (R01863, EC 2.4.2.1). Catalysed by purine-nucleoside/S-methyl-5'-thioadenosine phosphorylase / adenosine deaminase: pgeF.
Step 6: Hypoxanthine => Xanthine. Reaction R01768 or R01769. No gene is listed for this step.
Step 7: Xanthine => Urate. Reaction R02103 or R02107. No gene is listed for this step.

Reaction sequence 6 (genes listed for only part of it)
Step 1: GMP => Guanosine. GMP + H2O <=> Guanosine + Orthophosphate (R01227, EC 3.1.3.5). Catalysed by 5'/3'-nucleotidase: surE.
Step 2: Guanosine <=> Guanine. Guanosine + Orthophosphate <=> Guanine + alpha-D-Ribose 1-phosphate (R02147, EC 2.4.2.1). Catalysed by purine-nucleoside/S-methyl-5'-thioadenosine phosphorylase / adenosine deaminase: pgeF.
Step 3: Guanine => Xanthine. Reaction R01676. No gene is listed for this step.
Step 4: Xanthine => Urate. Reaction R02103 or R02107. No gene is listed for this step.

Further reactions
* D-Ribose 5-phosphate => 5-Phospho-alpha-D-ribose 1-diphosphate. ATP + D-Ribose 5-phosphate <=> AMP + 5-Phospho-alpha-D-ribose 1-diphosphate (R01049, EC 2.7.6.1). Catalysed by ribose-phosphate pyrophosphokinase: prs (BR63_14350).
* 1-(5'-Phosphoribosyl)-5-amino-4-imidazolecarboxamide <=> 5-Amino-4-imidazolecarboxyamide. 1-(5'-Phosphoribosyl)-5-amino-4-imidazolecarboxamide + Diphosphate <=> 5-Amino-4-imidazolecarboxyamide + 5-Phospho-alpha-D-ribose 1-diphosphate (R04378, EC 2.4.2.7). Catalysed by adenine phosphoribosyltransferase: BR63_02595.
* Hypoxanthine => IMP. IMP + Diphosphate <=> Hypoxanthine + 5-Phospho-alpha-D-ribose 1-diphosphate (R01132, EC 2.4.2.8). Catalysed by hypoxanthine phosphoribosyltransferase: hpt (BR63_09550).
* dAMP <=> dADP. ATP + dAMP <=> ADP + dADP (R01547, EC 2.7.4.3). Catalysed by adenylate kinase: BR63_14935.
* dAMP <=> Deoxyadenosine. dAMP + H2O <=> Deoxyadenosine + Orthophosphate (R02088, EC 3.1.3.5). Catalysed by 5'/3'-nucleotidase: surE.
* AMP <=> Adenine. AMP + Diphosphate <=> Adenine + 5-Phospho-alpha-D-ribose 1-diphosphate (R00190, EC 2.4.2.7). Catalysed by adenine phosphoribosyltransferase: BR63_02595.
* Adenosine <=> Adenine. Adenosine + Orthophosphate <=> Adenine + alpha-D-Ribose 1-phosphate (R01561, EC 2.4.2.1). Catalysed by purine-nucleoside/S-methyl-5'-thioadenosine phosphorylase / adenosine deaminase: pgeF.
* Xanthine => Xanthosine 5'-phosphate. Xanthosine 5'-phosphate + Diphosphate <=> Xanthine + 5-Phospho-alpha-D-ribose 1-diphosphate (R02142, EC 2.4.2.22, 2.4.2.8). Catalysed by hypoxanthine phosphoribosyltransferase: hpt; xanthine phosphoribosyltransferase: BR63_13225.
* Xanthosine 5'-phosphate => Xanthosine. Xanthosine 5'-phosphate + H2O <=> Xanthosine + Orthophosphate (R02719, EC 3.1.3.5). Catalysed by 5'/3'-nucleotidase: surE.
* (S)-Allantoin <=> (R)(-)-Allantoin (R03925, EC 5.1.99.3). Catalysed by allantoin racemase: BR63_17185.
* Allantoate => (S)-Ureidoglycine. Allantoate + H2O <=> (S)-Ureidoglycine + Ammonia + CO2 (R02423, EC 3.5.3.9). Catalysed by allantoate deiminase: BR63_00165.
* Carbamoyl phosphate => HCO3- + Ammonia. ATP + Ammonia + HCO3- <=> ADP + Carbamoyl phosphate + H2O (R00150, EC 2.7.2.2). Catalysed by carbamate kinase: arcC (BR63_09245).
* P1,P4-Bis(5'-adenosyl)tetraphosphate => ADP. P1,P4-Bis(5'-adenosyl)tetraphosphate + H2O <=> 2 ADP (R00125, EC 3.6.1.41). Catalysed by bis(5'-nucleosyl)-tetraphosphatase (symmetrical): BR63_07600.
* ATP => dATP. ATP + Formate <=> dATP + CO2 + H2O (R11634, EC 1.1.98.6). Catalysed by ribonucleoside-triphosphate reductase (formate): BR63_01505.
* Guanine => GMP. GMP + Diphosphate <=> Guanine + 5-Phospho-alpha-D-ribose 1-diphosphate (R01229, EC 2.4.2.22, 2.4.2.8). Catalysed by hypoxanthine phosphoribosyltransferase: hpt; xanthine phosphoribosyltransferase: BR63_13225.
* dGTP => dGMP. dGTP + H2O <=> dGMP + Diphosphate (R01855, EC 3.6.1.-). Catalysed by XTP/dITP diphosphohydrolase: BR63_15480.
* dGMP <=> Deoxyguanosine. dGMP + H2O <=> Deoxyguanosine + Orthophosphate (R01968, EC 3.1.3.5). Catalysed by 5'/3'-nucleotidase: surE.
* dGMP <=> dGDP. ATP + dGMP <=> ADP + dGDP (R02090, EC 2.7.4.8). Catalysed by guanylate kinase: BR63_06515.
* N6-Succino-2-amino-2'-deoxyadenylate => dZMP. N6-Succino-2-amino-2'-deoxyadenylate <=> dZMP + Fumarate (R12851, EC 4.3.2.2). Catalysed by adenylosuccinate lyase: BR63_09475, BR63_15925.
* dZMP => dZDP. dZMP + ATP <=> dZDP + ADP (R12852, EC 2.7.4.8). Catalysed by guanylate kinase: BR63_06515.
* dZDP => dZTP. dZDP + ATP <=> dZTP + ADP (R12853, EC 2.7.4.6). Catalysed by nucleoside-diphosphate kinase: BR63_14510.
* dGTP => Deoxyguanosine. dGTP + H2O <=> Deoxyguanosine + Triphosphate (R01856, EC 3.1.5.1). Catalysed by dGTPase: BR63_07165.
* GTP => dGTP. GTP + Formate <=> dGTP + CO2 + H2O (R11633, EC 1.1.98.6). Catalysed by ribonucleoside-triphosphate reductase (formate): BR63_01505.
* IDP <=> ITP. ATP + IDP <=> ADP + ITP (R00722, EC 2.7.4.6). Catalysed by nucleoside-diphosphate kinase: BR63_14510.
* ITP => IMP. ITP + H2O <=> IMP + Diphosphate (R00720, EC 3.6.1.66). Catalysed by XTP/dITP diphosphohydrolase: BR63_15480.
* ADP-ribose => D-Ribose 5-phosphate. ADP-ribose + H2O <=> AMP + D-Ribose 5-phosphate (R01054, EC 3.6.1.13, 3.6.1.-). Catalysed by ADP-ribose diphosphatase: BR63_04025.
* alpha-D-Ribose 1-phosphate <=> D-Ribose 5-phosphate (R01057, EC 5.4.2.2, 5.4.2.7). Catalysed by phosphoglucomutase: BR63_00820, BR63_12715; phosphopentomutase: BR63_04075.
* XTP => Xanthosine 5'-phosphate. XTP + H2O <=> Xanthosine 5'-phosphate + Diphosphate (R02720, EC 3.6.1.66). Catalysed by XTP/dITP diphosphohydrolase: BR63_15480.
* dIDP <=> dITP. ATP + dIDP <=> ADP + dITP (R03530, EC 2.7.4.6). Catalysed by nucleoside-diphosphate kinase: BR63_14510.
* dITP => 2'-Deoxyinosine 5'-phosphate. dITP + H2O <=> 2'-Deoxyinosine 5'-phosphate + Diphosphate (R03531, EC 3.6.1.66). Catalysed by XTP/dITP diphosphohydrolase: BR63_15480.
* 2',3'-Cyclic AMP => 3'-AMP. 2',3'-Cyclic AMP + H2O <=> 3'-AMP (R03537, EC 3.1.4.16). Catalysed by 2',3'-cyclic-nucleotide 2'-phosphodiesterase: BR63_04785.
* 3'-AMP => Adenosine. 3'-AMP + H2O <=> Adenosine + Orthophosphate (R01562, EC 3.1.3.6). Catalysed by 5'/3'-nucleotidase: surE.
* 2',3'-Cyclic GMP => Guanosine 3'-phosphate. 2',3'-Cyclic GMP + H2O <=> Guanosine 3'-phosphate (R05135, EC 3.1.4.16). Catalysed by 2',3'-cyclic-nucleotide 2'-phosphodiesterase: BR63_04785.
* Guanosine 3'-phosphate => Guanosine. Guanosine 3'-phosphate + H2O <=> Guanosine + Orthophosphate (R02148, EC 3.1.3.6). Catalysed by 5'/3'-nucleotidase: surE.

Name of this pathway: Purine metabolism - Thermanaerosceptrum fracticalcis
KEGG pathway tfr00230
Class: Metabolism > Nucleotide metabolism

Modules complete in this genome
* De novo purine biosynthesis, PRPP + glutamine => IMP (M00048)
* Adenine ribonucleotide biosynthesis, IMP => ADP,ATP (M00049)
* Guanine ribonucleotide biosynthesis, IMP => GDP,GTP (M00050)
* PRPP biosynthesis, ribose-5P => PRPP (M00005)
